Vesicle trafficking > exocytic trafficking > Exocyst complex > component EXO84
Aegilops tauschii, MapMan bin assignment (PLAZA 5.0)

Identifier: 22.5.1.8
Parent bin: Vesicle trafficking > exocytic trafficking > Exocyst complex

Genes assigned to this bin (3):
- AET0Gv20002300
- AET2Gv20421600
- AET5Gv21051900
